[NiFe] hydrogenase maturation in Mycobacterium numidiamassiliense

Class: Protein modification. Proteins placed by automatic annotation (unreviewed entries).

Member. Genes: MNAB215_5768 (A0A2U3PIF4)
  C-terminal L-cysteinyl-[HypE protein] + carbamoyl phosphate + ATP + H2O = C-terminal S-carboxamide-L-cysteinyl-[HypE protein] + AMP + phosphate + diphosphate + H(+) [RHEA:55636]
